MapMan bin: Secondary metabolism > phenolics > flavonoid biosynthesis > dihydroflavonols > flavonoid 3'-hydroxylase
Species: Aegilops tauschii
Database: MapMan bin assignment (PLAZA 5.0)
Identifier: 9.2.2.5.1
Parent bin: Secondary metabolism > phenolics > flavonoid biosynthesis > dihydroflavonols

Genes assigned to this bin (2):
- AET1Gv21041800
- AET7Gv20999800
